Gut microbiome atlas model msp_0371: Biotin metabolism
Organism: unclassified Roseburia (metagenomic species pangenome msp_0371)
5 reactions.
The model file names no subsystems; reactions are grouped by the subsystem or pathway that their identifiers have in BiGG, VMH, KEGG or MetaCyc, so a group may be only a fragment of its pathway.

1. Biotin:CoA ligase (AMP-forming), EC 6.2.1.11, 6.3.4.9, 6.3.4.10, 6.3.4.11, 6.3.4.15
   PPi + Biotinyl-5-AMP => ATP + H+ + BIOT  (cytosol)

2. 7,8-Diaminononanoate:carbon-dioxide cyclo-ligase, EC 6.3.3.3
   ATP + CO2 + 7-8-Diaminononanoate => ADP + Phosphate + 3 H+ + Dethiobiotin  (cytosol)

3. 6-Carboxyhexanoyl-CoA:L-alanine C-carboxyhexanoyltransferase, EC 2.3.1.47
   L-Alanine + H+ + Pimeloyl-CoA => CoA + CO2 + 8-Amino-7-oxononanoate  (cytosol)

4. S-Adenosyl-L-methionine:8-amino-7-oxononanoate aminotransferase, EC 2.6.1.62
   7-8-Diaminononanoate + S-Adenosyl-4-methylthio-2-oxobutanoate => S-Adenosyl-L-methionine + 8-Amino-7-oxononanoate  (cytosol)

5. Biotinyl-5'-AMP:apo-[carboxylase] ligase (AMP-forming), EC 6.3.4.9, 6.3.4.10, 6.3.4.11, 6.3.4.15
   Biotinyl-5-AMP + Apo-[carboxylase] => AMP + Holo-[carboxylase]  (cytosol)